# LOC106316758 targets (part 2 of 2)

Organism: Brassica oleracea
Source: PlantRegMap

Genes with the motif in their promoter, continued:
LOC106318960, LOC106318962, LOC106318965, LOC106318969, LOC106318979, LOC106318986, LOC106319021, LOC106319024, LOC106319030, LOC106319034, LOC106319036, LOC106319038, LOC106319043, LOC106319087, LOC106319161, LOC106319167, LOC106319171, LOC106319196, LOC106319204, LOC106319210, LOC106319216, LOC106319229, LOC106319238, LOC106319248, LOC106319261,
LOC106319281, LOC106319282, LOC106319298, LOC106319315, LOC106319316, LOC106319319, LOC106319326, LOC106319329, LOC106319330, LOC106319357, LOC106319385, LOC106319433, LOC106319443, LOC106319448, LOC106319478, LOC106319494, LOC106319515, LOC106319517, LOC106319538, LOC106319554, LOC106319575, LOC106319608, LOC106319663, LOC106319666, LOC106319691,
LOC106319722, LOC106319781, LOC106319794, LOC106319795, LOC106319815, LOC106319816, LOC106319848, LOC106319861, LOC106319889, LOC106319893, LOC106319935, LOC106319937, LOC106319968, LOC106320021, LOC106320096, LOC106320108, LOC106320120, LOC106320142, LOC106320147, LOC106320154, LOC106320164, LOC106320174, LOC106320190, LOC106320194, LOC106320214,
LOC106320215, LOC106320233, LOC106320311, LOC106320353, LOC106320372, LOC106320384, LOC106320402, LOC106320419, LOC106320422, LOC106320423, LOC106320481, LOC106320483, LOC106320497, LOC106320527, LOC106320577, LOC106320587, LOC106320588, LOC106320599, LOC106320639, LOC106320679, LOC106320700, LOC106320716, LOC106320743, LOC106320753, LOC106320776,
LOC106320777, LOC106320785, LOC106320791, LOC106320796, LOC106320842, LOC106320844, LOC106320864, LOC106320902, LOC106320903, LOC106320910, LOC106320951, LOC106320990, LOC106321020, LOC106321054, LOC106321106, LOC106321144, LOC106321189, LOC106321193, LOC106321206, LOC106321220, LOC106321236, LOC106321252, LOC106321254, LOC106321257, LOC106321272,
LOC106321303, LOC106321433, LOC106321440, LOC106321504, LOC106321546, LOC106321563, LOC106321609, LOC106321633, LOC106321641, LOC106321733, LOC106321771, LOC106321860, LOC106321863, LOC106321902, LOC106322053, LOC106322088, LOC106322096, LOC106322124, LOC106322177, LOC106322180, LOC106322197, LOC106322225, LOC106322226, LOC106322244, LOC106322338,
LOC106322342, LOC106322406, LOC106322445, LOC106322473, LOC106322481, LOC106322578, LOC106322579, LOC106322590, LOC106322608, LOC106322617, LOC106322618, LOC106322622, LOC106322634, LOC106322652, LOC106322660, LOC106322679, LOC106322685, LOC106322694, LOC106322712, LOC106322713, LOC106322728, LOC106322737, LOC106322756, LOC106322793, LOC106322796,
LOC106322821, LOC106322853, LOC106322862, LOC106322967, LOC106322971, LOC106322995, LOC106323060, LOC106323109, LOC106323122, LOC106323154, LOC106323164, LOC106323169, LOC106323199, LOC106323244, LOC106323250, LOC106323301, LOC106323329, LOC106323341, LOC106323374, LOC106323413, LOC106323441, LOC106323487, LOC106323502, LOC106323508, LOC106323528,
LOC106323583, LOC106323594, LOC106323621, LOC106323657, LOC106323664, LOC106323689, LOC106323692, LOC106323727, LOC106323737, LOC106323776, LOC106323790, LOC106323798, LOC106323817, LOC106323837, LOC106323870, LOC106323885, LOC106323905, LOC106323910, LOC106323912, LOC106323917, LOC106323925, LOC106323926, LOC106323975, LOC106324001, LOC106324021,
LOC106324029, LOC106324051, LOC106324076, LOC106324096, LOC106324136, LOC106324148, LOC106324154, LOC106324159, LOC106324160, LOC106324170, LOC106324174, LOC106324181, LOC106324191, LOC106324216, LOC106324226, LOC106324247, LOC106324251, LOC106324257, LOC106324278, LOC106324280, LOC106324292, LOC106324302, LOC106324347, LOC106324412, LOC106324456,
LOC106324479, LOC106324480, LOC106324503, LOC106324518, LOC106324534, LOC106324550, LOC106324562, LOC106324567, LOC106324600, LOC106324605, LOC106324655, LOC106324735, LOC106324742, LOC106324745, LOC106324746, LOC106324762, LOC106324785, LOC106324819, LOC106324830, LOC106324880, LOC106324896, LOC106324915, LOC106324916, LOC106324923, LOC106324933,
LOC106324939, LOC106324943, LOC106324959, LOC106325011, LOC106325019, LOC106325026, LOC106325106, LOC106325121, LOC106325136, LOC106325137, LOC106325184, LOC106325187, LOC106325222, LOC106325248, LOC106325253, LOC106325317, LOC106325329, LOC106325332, LOC106325364, LOC106325368, LOC106325380, LOC106325429, LOC106325488, LOC106325530, LOC106325556,
LOC106325591, LOC106325608, LOC106325645, LOC106325669, LOC106325675, LOC106325680, LOC106325714, LOC106325736, LOC106325836, LOC106325851, LOC106325859, LOC106325895, LOC106325927, LOC106325936, LOC106325978, LOC106326008, LOC106326037, LOC106326064, LOC106326092, LOC106326149, LOC106326169, LOC106326202, LOC106326256, LOC106326301, LOC106326309,
LOC106326355, LOC106326376, LOC106326402, LOC106326410, LOC106326451, LOC106326480, LOC106326509, LOC106326528, LOC106326538, LOC106326558, LOC106326588, LOC106326614, LOC106326668, LOC106326671, LOC106326714, LOC106326718, LOC106326745, LOC106326748, LOC106326763, LOC106326774, LOC106326797, LOC106326814, LOC106326873, LOC106326876, LOC106326880,
LOC106326908, LOC106326932, LOC106326937, LOC106326938, LOC106326943, LOC106326961, LOC106326962, LOC106326965, LOC106326972, LOC106326976, LOC106326980, LOC106326999, LOC106327025, LOC106327063, LOC106327098, LOC106327108, LOC106327112, LOC106327119, LOC106327159, LOC106327189, LOC106327213, LOC106327222, LOC106327229, LOC106327254, LOC106327270,
LOC106327291, LOC106327295, LOC106327320, LOC106327328, LOC106327335, LOC106327341, LOC106327350, LOC106327352, LOC106327368, LOC106327371, LOC106327377, LOC106327412, LOC106327459, LOC106327465, LOC106327512, LOC106327521, LOC106327524, LOC106327564, LOC106327581, LOC106327618, LOC106327686, LOC106327698, LOC106327801, LOC106327820, LOC106327827,
LOC106327885, LOC106327905, LOC106327932, LOC106327946, LOC106327949, LOC106328010, LOC106328011, LOC106328020, LOC106328041, LOC106328065, LOC106328078, LOC106328080, LOC106328091, LOC106328097, LOC106328104, LOC106328124, LOC106328129, LOC106328135, LOC106328136, LOC106328142, LOC106328178, LOC106328179, LOC106328188, LOC106328263, LOC106328284,
LOC106328318, LOC106328340, LOC106328346, LOC106328390, LOC106328421, LOC106328432, LOC106328437, LOC106328438, LOC106328460, LOC106328476, LOC106328514, LOC106328535, LOC106328540, LOC106328543, LOC106328544, LOC106328552, LOC106328587, LOC106328623, LOC106328693, LOC106328717, LOC106328724, LOC106328758, LOC106328761, LOC106328804, LOC106328836,
LOC106328844, LOC106328850, LOC106328886, LOC106328914, LOC106328927, LOC106328945, LOC106329000, LOC106329007, LOC106329013, LOC106329015, LOC106329020, LOC106329028, LOC106329059, LOC106329068, LOC106329081, LOC106329101, LOC106329128, LOC106329157, LOC106329161, LOC106329176, LOC106329180, LOC106329207, LOC106329233, LOC106329267, LOC106329269,
LOC106329283, LOC106329285, LOC106329297, LOC106329315, LOC106329325, LOC106329335, LOC106329365, LOC106329367, LOC106329423, LOC106329441, LOC106329464, LOC106329469, LOC106329473, LOC106329482, LOC106329563, LOC106329615, LOC106329630, LOC106329672, LOC106329686, LOC106329698, LOC106329715, LOC106329787, LOC106329796, LOC106329810, LOC106329843,
LOC106329910, LOC106329934, LOC106329991, LOC106329994, LOC106330093, LOC106330169, LOC106330182, LOC106330191, LOC106330251, LOC106330262, LOC106330267, LOC106330283, LOC106330285, LOC106330290, LOC106330386, LOC106330390, LOC106330447, LOC106330452, LOC106330461, LOC106330462, LOC106330467, LOC106330471, LOC106330495, LOC106330505, LOC106330541,
LOC106330543, LOC106330547, LOC106330565, LOC106330568, LOC106330593, LOC106330687, LOC106330696, LOC106330747, LOC106330784, LOC106330795, LOC106330807, LOC106330820, LOC106330840, LOC106330846, LOC106330855, LOC106330856, LOC106330862, LOC106330870, LOC106330887, LOC106330896, LOC106330920, LOC106330924, LOC106330935, LOC106330946, LOC106330958,
LOC106330961, LOC106330974, LOC106330990, LOC106331025, LOC106331029, LOC106331051, LOC106331074, LOC106331082, LOC106331102, LOC106331108, LOC106331122, LOC106331156, LOC106331193, LOC106331230, LOC106331237, LOC106331244, LOC106331259, LOC106331264, LOC106331276, LOC106331288, LOC106331295, LOC106331345, LOC106331370, LOC106331388, LOC106331434,
LOC106331481, LOC106331487, LOC106331490, LOC106331491, LOC106331569, LOC106331595, LOC106331596, LOC106331598, LOC106331610, LOC106331620, LOC106331629, LOC106331683, LOC106331686, LOC106331691, LOC106331709, LOC106331715, LOC106331717, LOC106331735, LOC106331738, LOC106331745, LOC106331789, LOC106331850, LOC106331852, LOC106331875, LOC106331884,
LOC106331917, LOC106331965, LOC106331966, LOC106331970, LOC106331985, LOC106331989, LOC106331999, LOC106332091, LOC106332107, LOC106332115, LOC106332117, LOC106332131, LOC106332133, LOC106332149, LOC106332172, LOC106332173, LOC106332180, LOC106332185, LOC106332206, LOC106332209, LOC106332232, LOC106332254, LOC106332322, LOC106332335, LOC106332345,
LOC106332409, LOC106332412, LOC106332423, LOC106332433, LOC106332497, LOC106332513, LOC106332523, LOC106332560, LOC106332594, LOC106332602, LOC106332700, LOC106332755, LOC106332776, LOC106332811, LOC106332820, LOC106332834, LOC106332852, LOC106332853, LOC106332858, LOC106332898, LOC106332936, LOC106332948, LOC106332963, LOC106332990, LOC106332997,
LOC106333002, LOC106333045, LOC106333054, LOC106333057, LOC106333141, LOC106333157, LOC106333189, LOC106333213, LOC106333261, LOC106333282, LOC106333358, LOC106333418, LOC106333448, LOC106333500, LOC106333547, LOC106333559, LOC106333652, LOC106333658, LOC106333696, LOC106333716, LOC106333744, LOC106333782, LOC106333787, LOC106333795, LOC106333804,
LOC106333857, LOC106333863, LOC106333893, LOC106333902, LOC106333933, LOC106333939, LOC106333941, LOC106333959, LOC106333974, LOC106333983, LOC106333984, LOC106334024, LOC106334090, LOC106334095, LOC106334101, LOC106334109, LOC106334117, LOC106334121, LOC106334126, LOC106334189, LOC106334198, LOC106334249, LOC106334268, LOC106334304, LOC106334307,
LOC106334330, LOC106334348, LOC106334406, LOC106334424, LOC106334425, LOC106334445, LOC106334452, LOC106334453, LOC106334458, LOC106334460, LOC106334476, LOC106334477, LOC106334484, LOC106334489, LOC106334491, LOC106334499, LOC106334529, LOC106334530, LOC106334566, LOC106334602, LOC106334616, LOC106334624, LOC106334660, LOC106334669, LOC106334672,
LOC106334687, LOC106334704, LOC106334721, LOC106334831, LOC106334849, LOC106334850, LOC106334910, LOC106334916, LOC106334935, LOC106334987, LOC106334994, LOC106335046, LOC106335053, LOC106335060, LOC106335064, LOC106335075, LOC106335080, LOC106335087, LOC106335090, LOC106335114, LOC106335164, LOC106335165, LOC106335228, LOC106335236, LOC106335246,
LOC106335247, LOC106335264, LOC106335297, LOC106335304, LOC106335331, LOC106335334, LOC106335338, LOC106335347, LOC106335351, LOC106335365, LOC106335421, LOC106335428, LOC106335450, LOC106335473, LOC106335486, LOC106335487, LOC106335497, LOC106335533, LOC106335535, LOC106335569, LOC106335608, LOC106335671, LOC106335672, LOC106335692, LOC106335726,
LOC106335733, LOC106335749, LOC106335767, LOC106335777, LOC106335787, LOC106335793, LOC106335825, LOC106335860, LOC106335866, LOC106335923, LOC106335926, LOC106335936, LOC106335951, LOC106335952, LOC106335960, LOC106336004, LOC106336010, LOC106336064, LOC106336129, LOC106336175, LOC106336212, LOC106336213, LOC106336232, LOC106336234, LOC106336249,
LOC106336251, LOC106336259, LOC106336272, LOC106336283, LOC106336315, LOC106336355, LOC106336361, LOC106336379, LOC106336380, LOC106336408, LOC106336410, LOC106336421, LOC106336459, LOC106336478, LOC106336484, LOC106336499, LOC106336504, LOC106336506, LOC106336513, LOC106336547, LOC106336548, LOC106336569, LOC106336584, LOC106336618, LOC106336636,
LOC106336656, LOC106336677, LOC106336684, LOC106336720, LOC106336758, LOC106336791, LOC106336824, LOC106336825, LOC106336876, LOC106336881, LOC106336882, LOC106336911, LOC106336913, LOC106336919, LOC106336929, LOC106336956, LOC106336970, LOC106336977, LOC106337008, LOC106337067, LOC106337072, LOC106337078, LOC106337085, LOC106337093, LOC106337097,
LOC106337102, LOC106337111, LOC106337139, LOC106337152, LOC106337179, LOC106337192, LOC106337195, LOC106337253, LOC106337287, LOC106337298, LOC106337302, LOC106337307, LOC106337375, LOC106337396, LOC106337412, LOC106337428, LOC106337447, LOC106337450, LOC106337471, LOC106337478, LOC106337492, LOC106337504, LOC106337508, LOC106337610, LOC106337612,
LOC106337613, LOC106337634, LOC106337674, LOC106337678, LOC106337680, LOC106337718, LOC106337790, LOC106337791, LOC106337797, LOC106337811, LOC106337822, LOC106337836, LOC106337883, LOC106337884, LOC106337911, LOC106337943, LOC106337970, LOC106337983, LOC106338003, LOC106338048, LOC106338091, LOC106338103, LOC106338111, LOC106338171, LOC106338238,
LOC106338255, LOC106338271, LOC106338276, LOC106338413, LOC106338414, LOC106338429, LOC106338506, LOC106338514, LOC106338528, LOC106338542, LOC106338555, LOC106338570, LOC106338573, LOC106338582, LOC106338597, LOC106338619, LOC106338640, LOC106338644, LOC106338670, LOC106338733, LOC106338750, LOC106338768, LOC106338802, LOC106338805, LOC106338807,
LOC106338812, LOC106338839, LOC106338846, LOC106338876, LOC106338884, LOC106338899, LOC106338909, LOC106338971, LOC106338976, LOC106339012, LOC106339043, LOC106339044, LOC106339049, LOC106339094, LOC106339097, LOC106339162, LOC106339177, LOC106339197, LOC106339198, LOC106339204, LOC106339220, LOC106339231, LOC106339232, LOC106339243, LOC106339256,
LOC106339261, LOC106339284, LOC106339318, LOC106339364, LOC106339392, LOC106339404, LOC106339408, LOC106339420, LOC106339444, LOC106339448, LOC106339465, LOC106339474, LOC106339506, LOC106339520, LOC106339544, LOC106339574, LOC106339579, LOC106339587, LOC106339640, LOC106339658, LOC106339688, LOC106339712, LOC106339718, LOC106339737, LOC106339791,
LOC106339793, LOC106339810, LOC106339814, LOC106339855, LOC106339890, LOC106339905, LOC106339954, LOC106339959, LOC106339965, LOC106339967, LOC106339979, LOC106339981, LOC106340059, LOC106340063, LOC106340068, LOC106340111, LOC106340150, LOC106340152, LOC106340175, LOC106340177, LOC106340198, LOC106340203, LOC106340298, LOC106340301, LOC106340323,
LOC106340366, LOC106340431, LOC106340497, LOC106340506, LOC106340550, LOC106340557, LOC106340649, LOC106340651, LOC106340702, LOC106340739, LOC106340784, LOC106340899, LOC106340922, LOC106340985, LOC106341093, LOC106341096, LOC106341098, LOC106341160, LOC106341183, LOC106341230, LOC106341234, LOC106341245, LOC106341252, LOC106341287, LOC106341325,
LOC106341405, LOC106341454, LOC106341490, LOC106341601, LOC106341691, LOC106341692, LOC106341700, LOC106341708, LOC106341723, LOC106341742, LOC106341763, LOC106341769, LOC106341773, LOC106341861, LOC106341865, LOC106341872, LOC106341894, LOC106341899, LOC106341911, LOC106341928, LOC106341929, LOC106341934, LOC106341945, LOC106341960, LOC106341974,
LOC106341975, LOC106341986, LOC106342016, LOC106342068, LOC106342091, LOC106342099, LOC106342112, LOC106342134, LOC106342181, LOC106342211, LOC106342216, LOC106342219, LOC106342225, LOC106342235, LOC106342236, LOC106342266, LOC106342279, LOC106342327, LOC106342349, LOC106342381, LOC106342411, LOC106342413, LOC106342449, LOC106342463, LOC106342494,
LOC106342534, LOC106342594, LOC106342595, LOC106342604, LOC106342616, LOC106342634, LOC106342657, LOC106342697, LOC106342721, LOC106342745, LOC106342791, LOC106342797, LOC106342798, LOC106342801, LOC106342824, LOC106342832, LOC106342853, LOC106342898, LOC106342963, LOC106342971, LOC106342997, LOC106342998, LOC106343061, LOC106343078, LOC106343084,
LOC106343086, LOC106343109, LOC106343120, LOC106343139, LOC106343147, LOC106343164, LOC106343203, LOC106343219, LOC106343247, LOC106343248, LOC106343252, LOC106343271, LOC106343294, LOC106343329, LOC106343331, LOC106343341, LOC106343398, LOC106343405, LOC106343485, LOC106343487, LOC106343494, LOC106343507, LOC106343509, LOC106343510, LOC106343515,
LOC106343553, LOC106343554, LOC106343580, LOC106343602, LOC106343606, LOC106343665, LOC106343672, LOC106343686, LOC106343707, LOC106343719, LOC106343735, LOC106343747, LOC106343761, LOC106343817, LOC106343833, LOC106343837, LOC106343848, LOC106343849, LOC106343858, LOC106343902, LOC106343904, LOC106343921, LOC106343937, LOC106343951, LOC106343961,
LOC106343969, LOC106343976, LOC106343991, LOC106344015, LOC106344026, LOC106344031, LOC106344044, LOC106344047, LOC106344068, LOC106344150, LOC106344187, LOC106344211, LOC106344226, LOC106344248, LOC106344266, LOC106344272, LOC106344278, LOC106344280, LOC106344282, LOC106344325, LOC106344353, LOC106344366, LOC106344376, LOC106344382, LOC106344383,
LOC106344393, LOC106344407, LOC106344456, LOC106344497, LOC106344515, LOC106344556, LOC106344562, LOC106344568, LOC106344570, LOC106344575, LOC106344589, LOC106344608, LOC106344644, LOC106344662, LOC106344663, LOC106344685, LOC106344725, LOC106344726, LOC106344734, LOC106344767, LOC106344780, LOC106344795, LOC106344800, LOC106344817, LOC106344850,
LOC106344858, LOC106344867, LOC106344874, LOC106344884, LOC106344895, LOC106344904, LOC106344922, LOC106344980, LOC106344998, LOC106345008, LOC106345011, LOC106345020, LOC106345041, LOC106345057, LOC106345072, LOC106345084, orf116, TRNAA-AGC, TRNAA-CGC, TRNAC-GCA, TRNAD-GUC, TRNAE-CUC, TRNAF-GAA, TRNAG-GCC, TRNAG-UCC,
TRNAH-GUG, TRNAI-AAU, TRNAK-UUU, TRNAL-AAG, TRNAL-CAA, TRNAL-CAG, TRNAP-UGG, TRNAQ-CUG, TRNAQ-UUG, TRNAS-CGA, TRNAS-GCU, TRNAS-UGA, TRNAT-AGU, TRNAT-CGU, TRNAT-UGU, TRNAV-AAC, TRNAV-UAC, TRNAW-CCA
